Regulon: Pavir.2KG430000 targets
Species: Panicum virgatum
Database: PlantRegMap

Genes with the motif in their promoter (471):
Pavir.2KG166100, Pavir.6KG080800, Pavir.7KG205600, Pavir.2KG178500, Pavir.1NG217600, Pavir.1KG046400, Pavir.6KG206900, Pavir.8KG391300, Pavir.9NG292400, Pavir.1KG162300, Pavir.5KG206700, Pavir.4KG401200, Pavir.5NG114700, Pavir.7NG281300, Pavir.7KG053200, Pavir.5KG770000, Pavir.7NG400700, Pavir.1NG127500, Pavir.3KG194700, Pavir.4KG178200, Pavir.9NG744200, Pavir.4KG140900, Pavir.8KG328300, Pavir.5KG673700, Pavir.J107000,
Pavir.8NG269600, Pavir.2KG298900, Pavir.5NG467100, Pavir.5KG776400, Pavir.9NG695400, Pavir.1NG320100, Pavir.8KG042400, Pavir.7KG162700, Pavir.J522900, Pavir.9NG027800, Pavir.2KG068200, Pavir.1KG494800, Pavir.9NG647600, Pavir.5KG056500, Pavir.9KG434200, Pavir.5NG513600, Pavir.1NG417900, Pavir.7NG213600, Pavir.1KG164400, Pavir.1KG088900, Pavir.1KG363400, Pavir.2NG439000, Pavir.5KG656800, Pavir.8KG268000, Pavir.7KG312100,
Pavir.5KG144100, Pavir.1KG525100, Pavir.7NG018900, Pavir.4NG175000, Pavir.5KG400100, Pavir.8KG314100, Pavir.1NG027100, Pavir.7NG231800, Pavir.8NG074400, Pavir.6NG156300, Pavir.5NG573300, Pavir.7NG006500, Pavir.9NG499200, Pavir.3NG049700, Pavir.J391400, Pavir.4NG172200, Pavir.8KG392000, Pavir.3NG066300, Pavir.9KG611900, Pavir.2NG236300, Pavir.7KG272600, Pavir.5KG556100, Pavir.5NG563500, Pavir.2NG490400, Pavir.2NG413300,
Pavir.2KG066600, Pavir.4KG137300, Pavir.5NG546200, Pavir.8NG299900, Pavir.8NG209600, Pavir.3NG267300, Pavir.2KG271400, Pavir.4KG308300, Pavir.5NG328700, Pavir.2KG498600, Pavir.3KG527500, Pavir.4NG068800, Pavir.9NG110700, Pavir.7NG202000, Pavir.3KG391400, Pavir.2KG416900, Pavir.3KG567900, Pavir.3KG274900, Pavir.6KG220400, Pavir.1NG490700, Pavir.9NG271800, Pavir.9NG672700, Pavir.J387100, Pavir.9NG622900, Pavir.2NG545100,
Pavir.2KG498500, Pavir.1KG232300, Pavir.2KG223800, Pavir.5KG604900, Pavir.4KG380200, Pavir.5KG776300, Pavir.3KG242600, Pavir.7NG440500, Pavir.1KG496100, Pavir.5NG562200, Pavir.2NG288300, Pavir.5NG439800, Pavir.J306600, Pavir.5KG667900, Pavir.1KG329000, Pavir.2KG532100, Pavir.5NG227300, Pavir.J309900, Pavir.8KG268800, Pavir.3NG000100, Pavir.9NG737100, Pavir.9KG069900, Pavir.7NG269700, Pavir.1KG386900, Pavir.4NG072800,
Pavir.J762700, Pavir.7NG267500, Pavir.8NG162900, Pavir.3KG206600, Pavir.1KG159300, Pavir.5NG052500, Pavir.9KG648900, Pavir.9NG525500, Pavir.7KG240600, Pavir.7NG248700, Pavir.3KG114300, Pavir.2NG304600, Pavir.9NG028000, Pavir.9NG243700, Pavir.9KG629300, Pavir.1NG330300, Pavir.5KG250500, Pavir.2NG147500, Pavir.J774200, Pavir.2NG155600, Pavir.J386400, Pavir.9NG476100, Pavir.8KG306200, Pavir.5NG056500, Pavir.J561500,
Pavir.9KG578600, Pavir.1KG513700, Pavir.8NG002100, Pavir.5NG558100, Pavir.2NG442300, Pavir.9KG446000, Pavir.7NG012100, Pavir.4KG223600, Pavir.4KG050100, Pavir.2NG304500, Pavir.8NG048400, Pavir.6KG126000, Pavir.J119600, Pavir.8KG009000, Pavir.3NG287500, Pavir.9KG612000, Pavir.3NG122800, Pavir.5KG780000, Pavir.7KG401100, Pavir.7KG253600, Pavir.2KG206900, Pavir.8KG305600, Pavir.2NG368700, Pavir.2NG330600, Pavir.6KG008900,
Pavir.7KG334000, Pavir.6KG162900, Pavir.3NG169000, Pavir.1NG490600, Pavir.1KG408600, Pavir.9KG328700, Pavir.5NG287000, Pavir.2KG345300, Pavir.3KG441100, Pavir.3NG304000, Pavir.6NG116400, Pavir.9NG615700, Pavir.9NG590100, Pavir.5NG001100, Pavir.2KG342800, Pavir.9KG136700, Pavir.1NG109700, Pavir.9KG563300, Pavir.9KG322500, Pavir.3NG028300, Pavir.2KG519400, Pavir.J381000, Pavir.8KG305100, Pavir.4NG168500, Pavir.2NG591500,
Pavir.9NG745600, Pavir.9NG436700, Pavir.9NG651600, Pavir.2NG503500, Pavir.7NG353100, Pavir.2NG362600, Pavir.9NG734000, Pavir.9NG307500, Pavir.5KG686100, Pavir.7KG297800, Pavir.9NG352200, Pavir.J542100, Pavir.9NG616900, Pavir.3KG116700, Pavir.1KG322700, Pavir.8KG022800, Pavir.7NG286200, Pavir.1KG319700, Pavir.J261900, Pavir.1NG456500, Pavir.3KG085100, Pavir.8NG101400, Pavir.9NG269700, Pavir.5NG517900, Pavir.2NG199200,
Pavir.9NG063900, Pavir.4NG050600, Pavir.J774300, Pavir.5NG294100, Pavir.4KG031600, Pavir.3KG566300, Pavir.9KG319600, Pavir.7NG404700, Pavir.1KG469500, Pavir.1KG316000, Pavir.9NG110500, Pavir.J239900, Pavir.3NG177700, Pavir.5KG252600, Pavir.5NG469900, Pavir.1KG085800, Pavir.6NG277700, Pavir.9NG332900, Pavir.2NG383200, Pavir.3NG005100, Pavir.9KG255600, Pavir.3KG030600, Pavir.2NG268000, Pavir.3KG275100, Pavir.8NG031300,
Pavir.5KG526900, Pavir.2KG473500, Pavir.3KG291300, Pavir.9NG383400, Pavir.3NG213000, Pavir.7KG403400, Pavir.9NG153100, Pavir.3KG137600, Pavir.2KG583600, Pavir.2KG121600, Pavir.2KG243200, Pavir.7NG335100, Pavir.8KG175100, Pavir.5KG422700, Pavir.6KG375400, Pavir.7NG424600, Pavir.9KG264000, Pavir.2KG461200, Pavir.2NG556700, Pavir.4KG401400, Pavir.J387000, Pavir.6NG265500, Pavir.3NG265300, Pavir.2KG304900, Pavir.J207000,
Pavir.5KG022300, Pavir.3KG141500, Pavir.2NG545200, Pavir.2KG275400, Pavir.3NG023500, Pavir.5KG627100, Pavir.9KG601300, Pavir.2NG513100, Pavir.5KG282300, Pavir.2KG461100, Pavir.8KG400100, Pavir.7KG341400, Pavir.3NG079500, Pavir.6KG027200, Pavir.2NG259000, Pavir.6KG241200, Pavir.7NG236800, Pavir.1KG052200, Pavir.5NG092300, Pavir.2NG589200, Pavir.2KG393800, Pavir.5KG213200, Pavir.3NG301800, Pavir.2NG217000, Pavir.5NG461200,
Pavir.5KG557500, Pavir.5NG220700, Pavir.J789400, Pavir.2NG378900, Pavir.8KG055600, Pavir.9KG518300, Pavir.2NG550600, Pavir.4NG035600, Pavir.4KG016800, Pavir.2NG637600, Pavir.9NG830800, Pavir.5KG162200, Pavir.7KG433900, Pavir.2NG641000, Pavir.6KG227800, Pavir.3KG541900, Pavir.6NG001000, Pavir.J227400, Pavir.3KG063900, Pavir.7NG420300, Pavir.5NG073000, Pavir.3KG247100, Pavir.2NG155500, Pavir.7KG237100, Pavir.9KG362800,
Pavir.3NG042800, Pavir.2KG266700, Pavir.9NG002200, Pavir.7KG380400, Pavir.8KG185100, Pavir.2KG234200, Pavir.1KG097000, Pavir.4NG320400, Pavir.2NG403700, Pavir.5NG092400, Pavir.9NG315700, Pavir.9KG296500, Pavir.7NG437900, Pavir.3NG201900, Pavir.2KG268700, Pavir.9NG213300, Pavir.2NG229600, Pavir.4KG266000, Pavir.2NG286600, Pavir.8KG127600, Pavir.7NG285600, Pavir.1KG552100, Pavir.1KG386300, Pavir.5KG347600, Pavir.5NG529000,
Pavir.1KG514300, Pavir.4NG076500, Pavir.3KG443700, Pavir.J254300, Pavir.3NG254700, Pavir.2KG213600, Pavir.5KG693300, Pavir.1NG008500, Pavir.9KG491300, Pavir.6KG006900, Pavir.9KG014900, Pavir.6NG192000, Pavir.1KG463900, Pavir.8KG181900, Pavir.9NG767700, Pavir.9NG221100, Pavir.7KG046500, Pavir.2NG463100, Pavir.3KG458800, Pavir.5NG055400, Pavir.J121600, Pavir.1KG061000, Pavir.J542200, Pavir.2NG252400, Pavir.2NG149600,
Pavir.3NG015100, Pavir.1NG051900, Pavir.1NG356400, Pavir.8KG181800, Pavir.8KG008700, Pavir.6NG158400, Pavir.8NG270500, Pavir.5KG587700, Pavir.7NG392800, Pavir.1KG225900, Pavir.7KG248900, Pavir.5KG742500, Pavir.2KG073300, Pavir.6NG227300, Pavir.J115600, Pavir.4NG233700, Pavir.5KG055100, Pavir.1KG310500, Pavir.9KG028300, Pavir.3NG118200, Pavir.5KG432300, Pavir.2NG460000, Pavir.8KG125600, Pavir.3KG494800, Pavir.5KG306400,
Pavir.5NG069900, Pavir.4NG163500, Pavir.1NG015300, Pavir.2KG348100, Pavir.5KG656900, Pavir.2KG408000, Pavir.6NG010800, Pavir.6NG267700, Pavir.3KG263800, Pavir.2NG155000, Pavir.2KG572800, Pavir.3KG458200, Pavir.7KG096100, Pavir.1NG027000, Pavir.1NG110800, Pavir.3NG125400, Pavir.5NG020900, Pavir.9NG265100, Pavir.9NG619700, Pavir.9KG634100, Pavir.8NG194900, Pavir.8NG241900, Pavir.7KG138200, Pavir.2KG327000, Pavir.9NG657700,
Pavir.9NG278800, Pavir.9NG006800, Pavir.6NG355200, Pavir.4NG282300, Pavir.3KG434100, Pavir.2NG065600, Pavir.5NG275900, Pavir.2KG589000, Pavir.1NG288600, Pavir.9NG649800, Pavir.4NG130000, Pavir.7NG137200, Pavir.5KG106000, Pavir.7KG249100, Pavir.9NG739000, Pavir.5KG664800, Pavir.3KG185100, Pavir.9NG657600, Pavir.6NG128500, Pavir.3NG288800, Pavir.5NG056600, Pavir.3KG565600, Pavir.J077700, Pavir.5KG112300, Pavir.2KG415000,
Pavir.3KG063000, Pavir.9NG377300, Pavir.9NG726500, Pavir.9NG739500, Pavir.9NG002300, Pavir.7NG330800, Pavir.J180700, Pavir.2NG021000, Pavir.9NG219900, Pavir.1NG205100, Pavir.8KG054000, Pavir.6KG055900, Pavir.2NG053500, Pavir.3KG019200, Pavir.1KG306100, Pavir.1KG087700, Pavir.5KG506500, Pavir.8KG116400, Pavir.9NG243600, Pavir.8NG094000, Pavir.8KG055700
